Regulon: Ciclev10014984m.g targets
Species: Citrus clementina
Database: PlantRegMap
Method: promoter scan with the factor's binding motif, no further support

Genes with the motif in their promoter (382):
Ciclev10003848m.g Ciclev10029840m.g Ciclev10032466m.g Ciclev10011223m.g Ciclev10001055m.g Ciclev10013280m.g Ciclev10007613m.g Ciclev10013560m.g Ciclev10034010m.g Ciclev10010175m.g Ciclev10023787m.g Ciclev10003032m.g Ciclev10023500m.g Ciclev10030554m.g Ciclev10003569m.g Ciclev10006904m.g Ciclev10008761m.g Ciclev10026307m.g Ciclev10007471m.g Ciclev10001753m.g Ciclev10029241m.g Ciclev10008417m.g Ciclev10015413m.g Ciclev10015783m.g Ciclev10009652m.g
Ciclev10020301m.g Ciclev10027800m.g Ciclev10033907m.g Ciclev10028351m.g Ciclev10006882m.g Ciclev10012584m.g Ciclev10001325m.g Ciclev10013652m.g Ciclev10019772m.g Ciclev10028667m.g Ciclev10030617m.g Ciclev10003412m.g Ciclev10001636m.g Ciclev10027162m.g Ciclev10018383m.g Ciclev10023964m.g Ciclev10023954m.g Ciclev10018611m.g Ciclev10027949m.g Ciclev10021951m.g Ciclev10027372m.g Ciclev10024976m.g Ciclev10027382m.g Ciclev10013347m.g Ciclev10014686m.g
Ciclev10031097m.g Ciclev10028094m.g Ciclev10003700m.g Ciclev10025879m.g Ciclev10001364m.g Ciclev10026824m.g Ciclev10026484m.g Ciclev10025194m.g Ciclev10014323m.g Ciclev10027466m.g Ciclev10026863m.g Ciclev10007338m.g Ciclev10010483m.g Ciclev10032922m.g Ciclev10033572m.g Ciclev10031511m.g Ciclev10018186m.g Ciclev10026996m.g Ciclev10005603m.g Ciclev10008790m.g Ciclev10014795m.g Ciclev10029281m.g Ciclev10003706m.g Ciclev10016463m.g Ciclev10027430m.g
Ciclev10023081m.g Ciclev10027074m.g Ciclev10006917m.g Ciclev10007734m.g Ciclev10012511m.g Ciclev10011406m.g Ciclev10025029m.g Ciclev10033924m.g Ciclev10015416m.g Ciclev10028095m.g Ciclev10014642m.g Ciclev10001788m.g Ciclev10024147m.g Ciclev10006524m.g Ciclev10027387m.g Ciclev10021118m.g Ciclev10007294m.g Ciclev10013155m.g Ciclev10027988m.g Ciclev10018638m.g Ciclev10012004m.g Ciclev10009887m.g Ciclev10021328m.g Ciclev10019610m.g Ciclev10023788m.g
Ciclev10013287m.g Ciclev10012845m.g Ciclev10025862m.g Ciclev10019073m.g Ciclev10019866m.g Ciclev10005442m.g Ciclev10021457m.g Ciclev10031598m.g Ciclev10007703m.g Ciclev10020540m.g Ciclev10031461m.g Ciclev10009972m.g Ciclev10025445m.g Ciclev10003505m.g Ciclev10003865m.g Ciclev10016942m.g Ciclev10031802m.g Ciclev10000136m.g Ciclev10015435m.g Ciclev10030800m.g Ciclev10020719m.g Ciclev10014060m.g Ciclev10030408m.g Ciclev10008372m.g Ciclev10025110m.g
Ciclev10028470m.g Ciclev10011199m.g Ciclev10013904m.g Ciclev10001859m.g Ciclev10017486m.g Ciclev10022616m.g Ciclev10022627m.g Ciclev10002356m.g Ciclev10003887m.g Ciclev10017634m.g Ciclev10006675m.g Ciclev10018384m.g Ciclev10025235m.g Ciclev10017091m.g Ciclev10009918m.g Ciclev10024395m.g Ciclev10013997m.g Ciclev10024849m.g Ciclev10021203m.g Ciclev10010653m.g Ciclev10013616m.g Ciclev10026937m.g Ciclev10015084m.g Ciclev10006960m.g Ciclev10029448m.g
Ciclev10008786m.g Ciclev10000009m.g Ciclev10019043m.g Ciclev10011728m.g Ciclev10017695m.g Ciclev10017073m.g Ciclev10020276m.g Ciclev10013721m.g Ciclev10002227m.g Ciclev10001255m.g Ciclev10025703m.g Ciclev10025050m.g Ciclev10003253m.g Ciclev10030113m.g Ciclev10014647m.g Ciclev10005617m.g Ciclev10014371m.g Ciclev10021607m.g Ciclev10021666m.g Ciclev10033384m.g Ciclev10029683m.g Ciclev10031895m.g Ciclev10029939m.g Ciclev10005385m.g Ciclev10017794m.g
Ciclev10023610m.g Ciclev10033304m.g Ciclev10016916m.g Ciclev10005284m.g Ciclev10001737m.g Ciclev10008646m.g Ciclev10029900m.g Ciclev10010937m.g Ciclev10005738m.g Ciclev10013804m.g Ciclev10031190m.g Ciclev10015578m.g Ciclev10014943m.g Ciclev10016976m.g Ciclev10031687m.g Ciclev10007927m.g Ciclev10013666m.g Ciclev10008448m.g Ciclev10024031m.g Ciclev10021253m.g Ciclev10030804m.g Ciclev10017785m.g Ciclev10009328m.g Ciclev10008972m.g Ciclev10003164m.g
Ciclev10001187m.g Ciclev10009657m.g Ciclev10006422m.g Ciclev10024472m.g Ciclev10014856m.g Ciclev10008785m.g Ciclev10010589m.g Ciclev10024252m.g Ciclev10013551m.g Ciclev10009334m.g Ciclev10030310m.g Ciclev10032350m.g Ciclev10006140m.g Ciclev10029727m.g Ciclev10019276m.g Ciclev10004418m.g Ciclev10033306m.g Ciclev10002208m.g Ciclev10025889m.g Ciclev10008336m.g Ciclev10024418m.g Ciclev10017273m.g Ciclev10026393m.g Ciclev10000198m.g Ciclev10023936m.g
Ciclev10016651m.g Ciclev10027730m.g Ciclev10017564m.g Ciclev10022127m.g Ciclev10021254m.g Ciclev10016374m.g Ciclev10024567m.g Ciclev10014674m.g Ciclev10032684m.g Ciclev10030007m.g Ciclev10023271m.g Ciclev10031264m.g Ciclev10000983m.g Ciclev10024061m.g Ciclev10031644m.g Ciclev10007325m.g Ciclev10018267m.g Ciclev10030255m.g Ciclev10012374m.g Ciclev10013196m.g Ciclev10013522m.g Ciclev10005524m.g Ciclev10026305m.g Ciclev10021130m.g Ciclev10032183m.g
Ciclev10001181m.g Ciclev10017858m.g Ciclev10025057m.g Ciclev10009212m.g Ciclev10013360m.g Ciclev10018554m.g Ciclev10018071m.g Ciclev10003894m.g Ciclev10000834m.g Ciclev10010489m.g Ciclev10006223m.g Ciclev10015332m.g Ciclev10006826m.g Ciclev10014723m.g Ciclev10023291m.g Ciclev10004101m.g Ciclev10020931m.g Ciclev10003634m.g Ciclev10031341m.g Ciclev10009202m.g Ciclev10007996m.g Ciclev10003069m.g Ciclev10003917m.g Ciclev10021705m.g Ciclev10016818m.g
Ciclev10014369m.g Ciclev10027232m.g Ciclev10009534m.g Ciclev10005751m.g Ciclev10011269m.g Ciclev10003279m.g Ciclev10000941m.g Ciclev10033531m.g Ciclev10006896m.g Ciclev10031803m.g Ciclev10027634m.g Ciclev10020816m.g Ciclev10018295m.g Ciclev10003289m.g Ciclev10008327m.g Ciclev10016684m.g Ciclev10007465m.g Ciclev10012967m.g Ciclev10007725m.g Ciclev10012621m.g Ciclev10027442m.g Ciclev10014161m.g Ciclev10005435m.g Ciclev10010391m.g Ciclev10031552m.g
Ciclev10004203m.g Ciclev10029966m.g Ciclev10008481m.g Ciclev10029531m.g Ciclev10027149m.g Ciclev10018148m.g Ciclev10030236m.g Ciclev10023135m.g Ciclev10014628m.g Ciclev10021773m.g Ciclev10002098m.g Ciclev10007980m.g Ciclev10011985m.g Ciclev10010866m.g Ciclev10000241m.g Ciclev10014498m.g Ciclev10026404m.g Ciclev10026492m.g Ciclev10009916m.g Ciclev10024133m.g Ciclev10007594m.g Ciclev10032014m.g Ciclev10019990m.g Ciclev10013905m.g Ciclev10006613m.g
Ciclev10004982m.g Ciclev10008104m.g Ciclev10007202m.g Ciclev10029044m.g Ciclev10004049m.g Ciclev10014029m.g Ciclev10000217m.g Ciclev10029153m.g Ciclev10006785m.g Ciclev10020595m.g Ciclev10030735m.g Ciclev10000201m.g Ciclev10028433m.g Ciclev10014317m.g Ciclev10025530m.g Ciclev10025699m.g Ciclev10017834m.g Ciclev10003313m.g Ciclev10033896m.g Ciclev10001251m.g Ciclev10030159m.g Ciclev10008002m.g Ciclev10018735m.g Ciclev10002815m.g Ciclev10022110m.g
Ciclev10003480m.g Ciclev10020453m.g Ciclev10014800m.g Ciclev10005028m.g Ciclev10009699m.g Ciclev10024111m.g Ciclev10013033m.g Ciclev10014579m.g Ciclev10025385m.g Ciclev10005095m.g Ciclev10018465m.g Ciclev10023615m.g Ciclev10013481m.g Ciclev10018447m.g Ciclev10004059m.g Ciclev10033843m.g Ciclev10033484m.g Ciclev10014464m.g Ciclev10018220m.g Ciclev10012884m.g Ciclev10019383m.g Ciclev10027682m.g Ciclev10023979m.g Ciclev10013587m.g Ciclev10024270m.g
Ciclev10023264m.g Ciclev10016939m.g Ciclev10029176m.g Ciclev10006333m.g Ciclev10027924m.g Ciclev10016164m.g Ciclev10025828m.g
